One subsystem of Cryptococcus neoformans var. grubii H99 (sysyboom/iCNG99), a genome-scale metabolic model of Cryptococcus neoformans: 10 reactions and 12 genes.

- L-Tyrosine + 2-Oxoglutarate ⇌ L-Glutamate + 3-(4-Hydroxyphenyl)pyruvate in the cytoplasm. L-tyrosine:2-oxoglutarate aminotransferase (EC 2.6.1.1, 2.6.1.5, 2.6.1.9, 2.6.1.57), encoded by CNAG_06555 or CNAG_06088 or CNAG_06026 or CNAG_03812 or CNAG_03808 or CNAG_05676 or CNAG_03828. homology;annotation;merlin
- NADH + H+ + 3-(4-Hydroxyphenyl)pyruvate → NAD+ + (R)-3-(4-Hydroxyphenyl)lactate in the cytoplasm. (R)-3-(4-hydroxyphenyl)lactate:NAD+ 2-oxidoreductase (EC 1.1.1.110, 1.1.1.237), encoded by CNAG_05979.
- NADPH + H+ + 3-(4-Hydroxyphenyl)pyruvate → NADP+ + (R)-3-(4-Hydroxyphenyl)lactate in the cytoplasm. (R)-3-(4-hydroxyphenyl)lactate:NADP+ 2-oxidoreductase (EC 1.1.1.237), encoded by CNAG_05979.
- Oxygen + 3-(4-Hydroxyphenyl)pyruvate → Homogentisate + CO2 in the cytoplasm. 4-Hydroxyphenylpyruvate:oxygen oxidoreductase (EC 1.13.11.27), no gene assigned. biomassgapfill
- L-Tyrosine + 2-Oxoglutarate ⇌ L-Glutamate + 3-(4-Hydroxyphenyl)pyruvate in the mitochondria. L-tyrosine:2-oxoglutarate aminotransferase (EC 2.6.1.1, 2.6.1.5, 2.6.1.9, 2.6.1.57), encoded by CNAG_06555 or CNAG_06088 or CNAG_06026 or CNAG_03812 or CNAG_03808 or CNAG_05676 or CNAG_03828. homology;annotation;merlin
- CoA + ATP + 4-Coumarate → p-Coumaroyl-CoA + H+ + Diphosphate + AMP in the peroxisome. 4-Coumarate:CoA ligase (AMP-forming) (EC 6.2.1.12), encoded by CNAG_06433.
- NADH + Menaquinone + H+ → NAD+ + Menaquinol in the cytoplasm. NADH:menaquinone oxidoreductase (EC 1.6.5.2), encoded by CNAG_03948 or CNAG_03936. homology;annotation
- Phylloquinone + NADH + H+ → Phylloquinol + NAD+ in the cytoplasm. NADH:phylloquinone oxidoreductase (EC 1.6.5.2), encoded by CNAG_03948 or CNAG_03936. homology;annotation
- CoA + ATP + 2-Succinylbenzoate → H+ + Diphosphate + AMP + 2-Succinylbenzoyl-CoA in the peroxisome. O-Succinylbenzoate:CoA ligase (AMP-forming) (EC 6.2.1.26), encoded by CNAG_02449.
- H+ + 2-Succinylbenzoyl-CoA → Spirodilactone + CoA in the cytoplasm. rxn03755, no gene assigned. homology;merlin

Genes: CNAG_06555, CNAG_06088, CNAG_06026, CNAG_03812, CNAG_03808, CNAG_05676, CNAG_03828, CNAG_06433, CNAG_05979, CNAG_03948, CNAG_03936, CNAG_02449

Subsystem: Ubiquinone and other terpenoid-quinone biosynthesis